Organism: Zea mays Oh43
Source: MaizeGDB_E2P2_Oh43 E2P2 pathway table (computationally predicted pathway/genome database)

Reaction steps:
1. urate + NADH + H+ + dioxygen => (S)-5-hydroxyisourate + NAD+ + H2O (EC 1.14.13.113)
   enzyme: FAD-dependent urate hydroxylase, encoded by Zm00039ab249350, Zm00039ab249380, Zm00039ab249390, Zm00039ab411340, Zm00039ab411350
2. (S)-5-hydroxyisourate + H2O => (S)-2-oxo-4-hydroxy-4-carboxy-5-ureidoimidazoline + H+ (EC 3.5.2.17)
   enzyme: hydroxyisourate hydrolase, encoded by Zm00039ab400430
3. H+ + (S)-2-oxo-4-hydroxy-4-carboxy-5-ureidoimidazoline => (S)-(+)-allantoin + CO2 (EC 4.1.1.97)
   enzyme: 2-oxo-4-hydroxy-4-carboxy-5-ureidoimidazoline decarboxylase, encoded by Zm00039ab400430

Genes (6): Zm00039ab249350, Zm00039ab249380, Zm00039ab249390, Zm00039ab411340, Zm00039ab411350, Zm00039ab400430

Pathway name: urate conversion to allantoin II

Identifier: PWY-7394
Pathway class: Urate Degradation
Linked pathways: (S)-(+)-allantoin -> Allantoin Degradation
Evidence in the reference record: computational

Summary (from the reference record of this pathway):
Summary from MetaCyc:

The purine degradation pathway plays an important role in nitrogen metabolism in most organisms. The final product of de novo purine biosynthesis, IMP, is degraded through sequential enzymatic steps into urate, which contains a high level of nitrogen [PMID 11891236] (see purine nucleotides degradation II (aerobic)). In most organisms, including some bacteria, plants, and certain animals, urate is metabolized via a common pathway, producing the stereospecific form (S)-(+)-allantoin as the final product [PMID 16317038]. Some organisms that are not able to degrade urate include humans, apes, birds and reptiles [PMID 16462750].

It has previously been thought that allantoin is formed from urate in a single step, catalyzed by urate oxidase. However, it is now established that the process involves three different enzymes [PMID 16462750]. In the first step of the pathway urate is oxidized to (S)-5-hydroxyisourate. There are four analogous types of urate hydroxylase enzymes, all of which hydroxylate urate to (S)-5-hydroxyisourate. The first type, encoded by the G-10284 gene, was discovered in Glycine max [PMID 16593585]. The other three types are represented by the HpxO from Klebsiella pneumoniae [PMID 19260710], HpyO from Xanthomonas campestris [PMID 23760935], and PuuD from Agrobacterium tumefaciens [PMID 26349049].

(S)-5-hydroxyisourate is relatively unstable, and indeed decomposes in vitro to yield allantoin. However, this spontaneous reaction is unlikely to be physiologically relevant, because spontaneous decomposition yields racemic allantoin, while organisms contain mostly the (S)-(+)-allantoin enantiomer.

An enzyme that catalyzes the hydrolysis of the N1-C6 bond of (S)-5-hydroxyisourate, forming (S)-2-oxo-4-hydroxy-4-carboxy-5-ureidoimidazoline, has been discovered and isolated from Glycine max [PMID 10567345]. An enzyme that catalyzes the decarboxylation of (S)-2-oxo-4-hydroxy-4-carboxy-5-ureidoimidazoline to (S)-(+)-allantoin was first discovered in mouse [PMID 16462750] and eventually purified from Klebsiella pneumoniae [PMID 20826786].
